Valine, leucine and isoleucine biosynthesis - Stanieria cyanosphaera
KEGG pathway scs00290
Organism: Stanieria cyanosphaera (Prokaryotes > Bacteria > Cyanobacteriota > Stanieria)
Genes are placed on KEGG's reference pathway by orthology. The organism may not use every step.
Class: Metabolism > Amino acid metabolism

[Valine/isoleucine biosynthesis, pyruvate => valine / 2-oxobutanoate => isoleucine (module M00019, complete in this genome)]
(1) Pyruvate => (S)-2-Acetolactate. (S)-2-Acetolactate + CO2 <=> 2 Pyruvate (R00226, EC 2.2.1.6). Catalysed by acetolactate synthase I/II/III large subunit: Sta7437_4288, Sta7437_0659; acetolactate synthase I/III small subunit: Sta7437_4105.
(2) (S)-2-Acetolactate <=> 3-Hydroxy-3-methyl-2-oxobutanoic acid (R05071, EC 1.1.1.86). Catalysed by ketol-acid reductoisomerase: Sta7437_3253.
(3) 3-Hydroxy-3-methyl-2-oxobutanoic acid <=> (R)-2,3-Dihydroxy-3-methylbutanoate. (R)-2,3-Dihydroxy-3-methylbutanoate + NADP+ <=> 3-Hydroxy-3-methyl-2-oxobutanoic acid + NADPH + H+ (R04440, EC 1.1.1.86). Catalysed by ketol-acid reductoisomerase: Sta7437_3253.
* Alternative to steps 2-3: (S)-2-Acetolactate => (R)-2,3-Dihydroxy-3-methylbutanoate. (R)-2,3-Dihydroxy-3-methylbutanoate + NADP+ <=> (S)-2-Acetolactate + NADPH + H+ (R04439, EC 1.1.1.86). Catalysed by ketol-acid reductoisomerase: Sta7437_3253.
(4) (R)-2,3-Dihydroxy-3-methylbutanoate => 3-Methyl-2-oxobutanoic acid. (R)-2,3-Dihydroxy-3-methylbutanoate <=> 3-Methyl-2-oxobutanoic acid + H2O (R04441, EC 4.2.1.9). Catalysed by dihydroxy-acid dehydratase: Sta7437_2560.
(5) 3-Methyl-2-oxobutanoic acid => L-Valine. L-Valine + 2-Oxoglutarate <=> 3-Methyl-2-oxobutanoic acid + L-Glutamate (R01214, EC 2.6.1.42). Catalysed by branched-chain amino acid aminotransferase: Sta7437_2359.
(6) New starting compound: 2-Oxobutanoate => (S)-2-Aceto-2-hydroxybutanoate. Pyruvate + 2-Oxobutanoate <=> (S)-2-Aceto-2-hydroxybutanoate + CO2 (R08648, EC 2.2.1.6). Catalysed by acetolactate synthase I/II/III large subunit: Sta7437_4288, Sta7437_0659; acetolactate synthase I/III small subunit: Sta7437_4105.
(7) (S)-2-Aceto-2-hydroxybutanoate <=> (R)-3-Hydroxy-3-methyl-2-oxopentanoate (R05069, EC 1.1.1.86). Catalysed by ketol-acid reductoisomerase: Sta7437_3253.
(8) (R)-3-Hydroxy-3-methyl-2-oxopentanoate <=> (R)-2,3-Dihydroxy-3-methylpentanoate. (R)-2,3-Dihydroxy-3-methylpentanoate + NADP+ <=> (R)-3-Hydroxy-3-methyl-2-oxopentanoate + NADPH + H+ (R05068, EC 1.1.1.86). Catalysed by ketol-acid reductoisomerase: Sta7437_3253.
(9) (R)-2,3-Dihydroxy-3-methylpentanoate => (S)-3-Methyl-2-oxopentanoic acid. (R)-2,3-Dihydroxy-3-methylpentanoate <=> (S)-3-Methyl-2-oxopentanoic acid + H2O (R05070, EC 4.2.1.9). Catalysed by dihydroxy-acid dehydratase: Sta7437_2560.
(10) (S)-3-Methyl-2-oxopentanoic acid => L-Isoleucine. L-Isoleucine + 2-Oxoglutarate <=> (S)-3-Methyl-2-oxopentanoic acid + L-Glutamate (R02199, EC 2.6.1.42). Catalysed by branched-chain amino acid aminotransferase: Sta7437_2359.

[Leucine biosynthesis, 2-oxoisovalerate => 2-oxoisocaproate (module M00432, complete in this genome)]
(1) 3-Methyl-2-oxobutanoic acid + Acetyl-CoA => alpha-Isopropylmalate. alpha-Isopropylmalate + CoA <=> Acetyl-CoA + 3-Methyl-2-oxobutanoic acid + H2O (R01213, EC 2.3.3.13). Catalysed by 2-isopropylmalate synthase: Sta7437_0403, Sta7437_4142, Sta7437_0197.
(2) alpha-Isopropylmalate <=> (2R,3S)-3-Isopropylmalate. alpha-Isopropylmalate <=> 2-Isopropylmaleate + H2O (R03968, EC 4.2.1.33). Catalysed by 3-isopropylmalate/(R)-2-methylmalate dehydratase large subunit: Sta7437_1964; 3-isopropylmalate/(R)-2-methylmalate dehydratase small subunit: Sta7437_2860. Then: (2R,3S)-3-Isopropylmalate <=> 2-Isopropylmaleate + H2O (R04001, EC 4.2.1.33). Catalysed by 3-isopropylmalate/(R)-2-methylmalate dehydratase large subunit: Sta7437_1964; 3-isopropylmalate/(R)-2-methylmalate dehydratase small subunit: Sta7437_2860.
(3) (2R,3S)-3-Isopropylmalate => 4-Methyl-2-oxopentanoate. (2R,3S)-3-Isopropylmalate + NAD+ <=> (2S)-2-Isopropyl-3-oxosuccinate + NADH + H+ (R04426, EC 1.1.1.85). Catalysed by 3-isopropylmalate dehydrogenase: Sta7437_2590. Then: 4-Methyl-2-oxopentanoate + CO2 <=> (2S)-2-Isopropyl-3-oxosuccinate (R01652). Non-enzymatic.

[Isoleucine biosynthesis, pyruvate => 2-oxobutanoate (module M00535, partly present)]
(1) Pyruvate => (R)-2-Methylmalate. Reaction R07399. No gene is listed for this step.
(2) (R)-2-Methylmalate => 2-Methylmaleate. (R)-2-Methylmalate <=> 2-Methylmaleate + H2O (R03896, EC 4.2.1.35). Catalysed by 3-isopropylmalate/(R)-2-methylmalate dehydratase large subunit: Sta7437_1964; 3-isopropylmalate/(R)-2-methylmalate dehydratase small subunit: Sta7437_2860.
(3) 2-Methylmaleate => D-erythro-3-Methylmalate. 2-Methylmaleate + H2O <=> D-erythro-3-Methylmalate (R03898, EC 4.2.1.35). Catalysed by 3-isopropylmalate/(R)-2-methylmalate dehydratase large subunit: Sta7437_1964; 3-isopropylmalate/(R)-2-methylmalate dehydratase small subunit: Sta7437_2860.
(4) D-erythro-3-Methylmalate => 2-Oxobutanoate. 2-Oxobutanoate + CO2 + NADH + H+ <=> D-erythro-3-Methylmalate + NAD+ (R00994, EC 1.1.1.85). Catalysed by 3-isopropylmalate dehydrogenase: Sta7437_2590.

[Further reactions]
* L-Threonine => 2-Oxobutanoate. L-Threonine <=> 2-Oxobutanoate + Ammonia (R00996, EC 4.3.1.19). Catalysed by threonine dehydratase: Sta7437_3390, Sta7437_4256.
* 3-Methyl-2-oxobutanoic acid <=> L-Valine. L-Valine + Pyruvate <=> 3-Methyl-2-oxobutanoic acid + L-Alanine (R01215, EC 2.6.1.66). Catalysed by valine--pyruvate aminotransferase: Sta7437_1836.
* L-Leucine <=> 4-Methyl-2-oxopentanoate. L-Leucine + 2-Oxoglutarate <=> 4-Methyl-2-oxopentanoate + L-Glutamate (R01090, EC 2.6.1.42). Catalysed by branched-chain amino acid aminotransferase: Sta7437_2359.

[Compounds on the reference map, across all species]
Pyruvate; Acetyl-CoA; 2-Oxobutanoate; L-Leucine; 3-Methyl-2-oxobutanoic acid; L-Valine; L-Threonine; 4-Methyl-2-oxopentanoate; L-Isoleucine; (S)-3-Methyl-2-oxopentanoic acid; 2-Methylmaleate; alpha-Isopropylmalate; (R)-2-Methylmalate; 2-Isopropylmaleate; 3-Hydroxy-3-methyl-2-oxobutanoic acid; (2S)-2-Isopropyl-3-oxosuccinate; (R)-2,3-Dihydroxy-3-methylbutanoate; (2R,3S)-3-Isopropylmalate; (S)-2-Aceto-2-hydroxybutanoate; (R)-2,3-Dihydroxy-3-methylpentanoate; (S)-2-Acetolactate; D-erythro-3-Methylmalate; (R)-3-Hydroxy-3-methyl-2-oxopentanoate

[Modules complete in this genome]
* Valine/isoleucine biosynthesis, pyruvate => valine / 2-oxobutanoate => isoleucine (M00019)
* Isoleucine biosynthesis, threonine => 2-oxobutanoate => isoleucine (M00570)
* Leucine biosynthesis, 2-oxoisovalerate => 2-oxoisocaproate (M00432)

[Related pathways]
* Glycine, serine and threonine metabolism; Valine, leucine and isoleucine degradation; Pyruvate metabolism
